Organism: Wenyingzhuangia marina. Proteins placed by automatic annotation (unreviewed entries).

Sub-pathway: dUMP from dCTP (dUTP route)
Step 2 of 2: dUTP diphosphatase (EC 3.6.1.23). Genes: dut (SAMN05444281_0363, A0A1M5SKM4)
  dUTP + H2O = dUMP + diphosphate + H(+) [RHEA:10248]

Pathway: dUMP biosynthesis (pyrimidine metabolism) in Wenyingzhuangia marina.
